Citrate cycle (TCA cycle) - Bifidobacterium dentium Bd1
KEGG pathway bde00020
Organism: Bifidobacterium dentium Bd1 (Prokaryotes > Bacteria > Actinomycetota > Bifidobacterium)
Genes are placed on KEGG's reference pathway by orthology. The organism may not use every step.
Class: Metabolism > Carbohydrate metabolism

Citrate cycle, first carbon oxidation, oxaloacetate => 2-oxoglutarate (module M00010, complete in this genome)
(1) Oxaloacetate + Acetyl-CoA <=> Citrate. Citrate + CoA <=> Acetyl-CoA + H2O + Oxaloacetate (R00351, EC 2.3.3.1). Catalysed by citrate synthase: gltA (BDP_0635).
(2) Citrate <=> Isocitrate. Citrate <=> cis-Aconitate + H2O (R01325, EC 4.2.1.3). Catalysed by aconitate hydratase A / 2-methylisocitrate dehydratase: acn (BDP_1445). Then: Isocitrate <=> cis-Aconitate + H2O (R01900, EC 4.2.1.3). Catalysed by aconitate hydratase A / 2-methylisocitrate dehydratase: acn. Alternatively: Citrate <=> Isocitrate (R01324, EC 4.2.1.3). Catalysed by aconitate hydratase A / 2-methylisocitrate dehydratase: acn.
(3) Isocitrate => 2-Oxoglutarate. Isocitrate + NADP+ <=> Oxalosuccinate + NADPH + H+ (R01899, EC 1.1.1.42). Catalysed by isocitrate dehydrogenase: icdA (BDP_1207). Then: Oxalosuccinate <=> 2-Oxoglutarate + CO2 (R00268, EC 1.1.1.42). Catalysed by isocitrate dehydrogenase: icdA. Alternatively: Isocitrate + NADP+ <=> 2-Oxoglutarate + CO2 + NADPH + H+ (R00267, EC 1.1.1.42). Catalysed by isocitrate dehydrogenase: icdA.

Citrate cycle (TCA cycle, Krebs cycle) (module M00009, partly present)
(1) Acetyl-CoA + Oxaloacetate <=> Citrate. Reaction R00351 (gltA), as in step 1 of module M00010.
(2) Citrate <=> Isocitrate. Reaction R01325 (acn), as in step 2 of module M00010. Then: Reaction R01900 (acn), as in step 2 of module M00010. Alternatively: Reaction R01324 (acn), as in step 2 of module M00010.
(3) Isocitrate => 2-Oxoglutarate. Reaction R01899 (icdA), as in step 3 of module M00010. Then: Reaction R00268 (icdA), as in step 3 of module M00010. Alternatively: Reaction R00267 (icdA), as in step 3 of module M00010.
(4) 2-Oxoglutarate + Enzyme N6-(lipoyl)lysine => [Dihydrolipoyllysine-residue succinyltransferase] S-succinyldihydrolipoyllysine. Reaction R00621 then R03316 or R01700. No gene is listed for this step.
(5) [Dihydrolipoyllysine-residue succinyltransferase] S-succinyldihydrolipoyllysine <=> Succinyl-CoA + Enzyme N6-(dihydrolipoyl)lysine. Reaction R02570. No gene is listed for this step.
(6) Enzyme N6-(dihydrolipoyl)lysine <=> Enzyme N6-(lipoyl)lysine. Enzyme N6-(dihydrolipoyl)lysine + NAD+ <=> Enzyme N6-(lipoyl)lysine + NADH + H+ (R07618, EC 1.8.1.4). Catalysed by dihydrolipoyl dehydrogenase: pdhD (BDP_1305).
(7) Succinyl-CoA <=> Succinate. ATP + Succinate + CoA <=> ADP + Orthophosphate + Succinyl-CoA (R00405, EC 6.2.1.5). Catalysed by succinyl-CoA synthetase alpha subunit: BDP_1171; succinyl-CoA synthetase beta subunit: BDP_1172.
(8) Succinate <=> Fumarate. Quinone + Succinate <=> Hydroquinone + Fumarate (R02164, EC 1.3.5.1). Catalysed by succinate dehydrogenase flavoprotein subunit: sdhA (BDP_0804); succinate dehydrogenase iron-sulfur subunit: sdhB (BDP_0803).
(9) Fumarate <=> (S)-Malate. Reaction R01082. No gene is listed for this step.
(10) (S)-Malate => Oxaloacetate. Reaction R00342 or R00361. No gene is listed for this step.

Modules complete in this genome
- Citrate cycle, first carbon oxidation, oxaloacetate => 2-oxoglutarate (M00010)
